Organism: Sequoiadendron giganteum
Source: MapMan bin assignment (PLAZA 5.0)

Genes assigned to this bin (2):
- SEGI_28014
- SEGI_27502

MapMan bin: Protein translocation > nucleus > nucleocytoplasmic transport > nuclear pore complex (NPC) > cytoplasmic filaments > nucleoporin (NUP214)
Identifier: 23.5.1.1.7.1
Parent bin: Protein translocation > nucleus > nucleocytoplasmic transport > nuclear pore complex (NPC) > cytoplasmic filaments
